Aminosugar metabolism in Tannerella sp 6 1 58FAA CT1
Subsystem of AGORA2 Tannerella sp 6 1 58FAA CT1, a genome-scale metabolic model of Tannerella sp 6 1 58FAA CT1, version 2.01. It holds 10 reactions and 16 genes.

1. N-Acetylneuraminate lyase (ACNML), EC 4.1.3.3
   N-acetylneuraminate => N-acetyl-D-mannosamine + Pyruvate  (cytosol)
   Genes: HMPREF1033_RS01570

2. N-Acetylglucosamine 2-Epimerase (ACGAM2E), EC 5.1.3.8
   N-acetyl-D-glucosamine <=> N-acetyl-D-mannosamine  (cytosol)
   Genes: HMPREF1033_RS01565

3. Hexosaminidase (AHEXASE3), EC 3.2.1.52
   N,N-diacetylchitobiose + H2O <=> 2 N-acetyl-D-glucosamine  (cytosol)
   Genes: HMPREF1033_RS08550 or HMPREF1033_RS11870 or HMPREF1033_RS11875

4. CDPglucose 4,6-hydro-lyase (CDPGHL), EC 4.2.1.45
   CDPglucose => CDP-4-dehydro-6-deoxy-D-glucose + H2O  (cytosol)
   Genes: HMPREF1033_RS09285

5. UDP-N-Acetylglucosamine Diphosphorylase (UAGDP), EC 2.7.7.23
   N-Acetyl-D-glucosamine 1-phosphate + H+ + UTP => Diphosphate + UDP-N-acetyl-alpha-D-glucosamine(2-)  (cytosol)

6. UDP-N-Acetylglucosamine 4-Epimerase (UAG4E), EC 5.1.3.7
   UDP-N-acetyl-alpha-D-glucosamine(2-) <=> UDP-N-acetyl-D-galactosamine(2-)  (cytosol)
   Genes: HMPREF1033_RS06985 or HMPREF1033_RS09275

7. UDP-N-acetylglucosamine acyltransferase (UAGAAT), EC 2.3.1.129
   (R)-3-Hydroxytetradecanoyl-[acyl-carrier protein] + UDP-N-acetyl-alpha-D-glucosamine(2-) <=> acyl carrier protein + UDP-3-O-(3-hydroxytetradecanoyl)-N-acetylglucosamine  (cytosol)
   Genes: HMPREF1033_RS05595 or HMPREF1033_RS11725

8. UDP-N-acetylglucosamine 1-carboxyvinyltransferase (EC 2.5.1.7) (UAGCVT_r)
   Phosphoenolpyruvate + UDP-N-acetyl-alpha-D-glucosamine(2-) <=> phosphate + UDP-N-acetyl-3-O-(1-carboxyvinyl)-D-glucosamine  (cytosol)
   Genes: HMPREF1033_RS02075

9. Glucosamine-6-Phosphate Deaminase (G6PDA), EC 3.5.99.6
   D-Glucosamine 6-phosphate + H2O => D-Fructose 6-phosphate + Ammonium  (cytosol)
   Genes: HMPREF1033_RS09380 or HMPREF1033_RS09385

10. Glutamine-Fructose-6-Phosphate Transaminase (GF6PTA), EC 2.6.1.16
   D-Fructose 6-phosphate + L-glutamine => D-Glucosamine 6-phosphate + L-glutamate  (cytosol)
   Genes: HMPREF1033_RS06405 or HMPREF1033_RS04845 or HMPREF1033_RS06255

Genes: HMPREF1033_RS01565, HMPREF1033_RS01570, HMPREF1033_RS08550, HMPREF1033_RS11870, HMPREF1033_RS11875, HMPREF1033_RS09285, HMPREF1033_RS09380, HMPREF1033_RS09385, HMPREF1033_RS06405, HMPREF1033_RS04845, HMPREF1033_RS06255, HMPREF1033_RS06985, HMPREF1033_RS09275, HMPREF1033_RS05595, HMPREF1033_RS11725, HMPREF1033_RS02075